Organism: Rattus norvegicus (translated from human by orthology)

Regulation collected from pathway and interaction resources:
1. Foxp3 regulates transcription of [this gene product] [HTRIdb; PMID 20554955]

Target: Lysmd2
Identifier: A0A8J8XSR6